MapMan bin: RNA processing > pre-mRNA splicing > U2-type-intron-specific major spliceosome > U4/U6 small nuclear ribonucleoprotein particle (snRNP) > protein factor (PRPF4)
Species: Acer truncatum
Database: MapMan bin assignment (PLAZA 5.0)
Identifier: 16.2.1.3.2
Parent bin: RNA processing > pre-mRNA splicing > U2-type-intron-specific major spliceosome > U4/U6 small nuclear ribonucleoprotein particle (snRNP)

Genes assigned to this bin (2):
- Atru.chr1.1192
- Atru.chr6.1380
